MapMan bin: Cell wall organisation > hemicellulose > xyloglucan > modification and degradation > alpha-L-fucosidase (FXG)
Species: Lonicera japonica
Database: MapMan bin assignment (PLAZA 5.0)
Identifier: 21.2.1.2.7
Parent bin: Cell wall organisation > hemicellulose > xyloglucan > modification and degradation

Genes assigned to this bin (2):
- Lj6C814G17
- Lj6A814T107
